A pathway in Gallus gallus.

Interactions:
- (TLR1, TLR3, TLR5, TLR2B, TLR4, TLR1A, TLR8, TLR7, TLR9, TLR10) stimulates NFKB1
- NFKB1 stimulates MYC
- MYC stimulates E2F1
- MYC stimulates (CCND2, CCND3)
- E2F1 stimulates EZH2
- EZH2 stimulates E2F1
- EZH2 -| (CDKN1A, CDKN1B, CDKN2B)
- BCR stimulates (SYK, LYN)
- (SYK, LYN) stimulates [PI3K/AKT]
- (SYK, LYN) stimulates [NF-KB]
- (SYK, LYN) stimulates [MAPK signaling]
- [PI3K/AKT] -| ID3
- ID3 -| (TCF3, TCF4)
- (TCF3, TCF4) stimulates (ICOSLG, MEF2B)
- [NF-KB] stimulates IRF4
- IRF4 -| BCL6
- IRF4 stimulates BCL6
- IRF4 stimulates (POU2AF1, POU2F2)
- BCL6 -| IRF4
- BCL6 stimulates [Germinal center development]
- (POU2AF1, POU2F2) stimulates (SLAMF1, IL6, SYK, SPIB)
- [MAPK signaling] stimulates MEF2C
- MEF2C stimulates (BCL2L1, CCND2)
- (CD79A, CD79B) stimulates (SYK, LYN)
- (IL4R, IL21R) stimulates (STAT6, STAT3)
- (STAT6, STAT3) stimulates BCL6
- CD40 stimulates NFKB1
- (IRF8, SPI1) stimulates BCL6
- MEF2B stimulates BCL6
- [PI3K/AKT] stimulates MYC
- SPIB stimulates (CD40, TNFRSF13C, TLR4, TLR9, [B cell receptor signaling])
- SPI1 stimulates (CD40, TNFRSF13C, TLR4, TLR9, [B cell receptor signaling])

Genes and proteins (40): BCR, SYK, LYN, MEF2C, ID3, BCL2L1, CCND2, TCF3, ICOSLG, MEF2B, IRF4, TCF4, POU2AF1, POU2F2, SLAMF1, IL6, SPI1, BCL6, STAT6, STAT3, NFKB1, MYC, E2F1, EZH2, CDKN1A, CDKN1B, CD40, TNFRSF13C, TLR4, CD79B, IL4R, IL21R, IRF8, CCND3, CDKN2B, TLR3, TLR5, TLR2B, TLR1A, TLR7

Pathway name: Transcriptional regulation of memory B cell differentiation
Gallus gallus pathway, WikiPathways WP5491
This pathway was inferred from Homo sapiens pathway WP5491.gpml (WP5491_r140912) with a 84.0% conversion rate.
Classified as: memory B cell; B cell

"Model for signaling pathways and transcription factors that regulate B cell commitment to the germinal center (GC) fate. Boxes that indicate signaling molecules are colored yellow, transcription regulators red, downstream gene targets turquoise and epigenetic modifiers purple. 

The B cell receptor (BCR), via its signaling subunits Igα and Igβ as well as downstream tyrosine kinases such as SYK and LYN, activates the mitogen-activated protein kinase (MAPK) and phosphoinositide 3-kinase (PI3K)/AKT pathways. MAPK signaling induces the expression of the transcriptional activator myocyte enhancer binding factor 2c (MEF2C), which promotes the transcription of B cell lymphoma-extra large (Bcl2l1) and cyclin D2 (Ccnd2). The expression of the transcriptional repressor inhibitor of DNA binding 3 (ID3) is reduced following B cell activation, allowing for transcription factor 3/4 (TCF3/4)-driven induction of Icosl and Mef2b transcription. 

PI3K/AKT and nuclear factor-κB (NF-κB) signaling also induce the expression of the transcription factor interferon regulatory factor 4 (IRF4). IRF4 and TCF3/4 induce the expression of the co-activator OBF1 (also known as POU class 2 homeobox associating factor 1 (POU2AF1)), which cooperates with OCT2 (also known as POU class 2 homeobox 2 (POU2F2)) to promote transcription of Slamf1, Syk and Il6. OBF1 and OCT2 can also induce the expression of the transcription factor SPI-B, which acts in a redundant fashion with PU.1 to enhance the transcription of genes encoding B cell surface receptors, such as Cd40, B cell activating factor receptor (Baffr), Toll-like receptor 4 (Tlr4) and Tlr9, and many components of the BCR signaling pathway, including Blnk and Btk. 

Although transiently elevated levels of IRF4 can induce the expression of B cell lymphoma 6 (BCL-6), sustained IRF4 levels will repress BCL-6 expression. BCL-6 expression is also induced by the transcription factors MEF2B and IRF8/PU.1 as well as the cytokines IL-4 and IL-21, which bind to their respective receptors (IL-4R and IL-21R) and induce signal transducer and activator of transcription 6 (STAT6)/STAT3 signaling. CD40 and/or TLR-driven NF-κB signaling, alongside PI3K/AKT signaling, will induce the expression of the transcription factor MYC, which promotes cellular proliferation by inducing the transcription of Ccnd2/Ccnd3 and the expression of the transcription factor E2F transcription factor 1 (E2F1). E2F1 induces expression of Ezh2 that encodes a Polycomb repressive complex 2 (PRC2) enzymatic component. Enhancer of zeste homologue 2 (EZH2) promotes cell cycle progression by repressing the expression of Cdkn1a, Cdkn2a and Cdkn1b, which encode cyclin-dependent kinase inhibitors. EZH2 also promotes E2F1 release from the retinoblastoma (Rb) protein via phosphorylation of Rb, thereby enhancing E2F1 activation and further EZH2 expression. BCL-6 can directly repress MYC expression, thereby limiting the number of cell divisions that GC B cells undergo. BCL-6 promotes GC B cell development through regulation of numerous genes controlling cellular processes including the DNA damage response, B cell migration, apoptosis, BCR and CD40 signaling, plasma cell differentiation and T cell:B cell interactions. Together, these transcriptional regulators allow for the precise control of GC initiation that is necessary to balance the competing needs of the immune system to induce a protective response while limiting immunopathology."

Derived from https://pfocr.wikipathways.org/figures/PMC7538181__41577_2020_446_Fig1_HTML.html

Linked pathways: PI3K/AKT; Germinal center development; MAPK signaling; NF-KB; B cell receptor signaling
Diagram labels: Epigenetic modifier
Notes on components:
- POU2AF1: OBF1 in source diagram
- POU2F2: OCT2 in source diagram
- SPI1: PU.1 in source comment
- TNFRSF13C: BAFFR in source diagram
- CD79A: Igα (IGa, IGA) in source diagram
References:
- Laidlaw BJ et al. . PMID 33024284